A KEGG organism pathway
Organism: Manis javanica (Malayan pangolin) (Eukaryotes > Animals > Mammals > Pholidota)
Projected from a reference pathway through KEGG orthologs, so not all of it need apply to this organism.

Genes:
  TYRO3 (108390078): tyrosine-protein kinase receptor TYRO3 isoform X1 [K05116; EC 2.7.10.1]
  CD209 (108402760): CD209 antigen isoform X1 [K06563]
  PHB1 (108391064): prohibitin isoform X1 [K17080]

The pathway described above: Virion - Flavivirus and Alphavirus - Manis javanica (Malayan pangolin)
KEGG pathway mjv03264
Class: Genetic Information Processing > Information processing in viruses
